L-lysine biosynthesis via AAA pathway in Marinirhabdus gelatinilytica

Class: Amino-acid biosynthesis. Proteins placed by automatic annotation (unreviewed entries).

Sub-pathway: L-lysine from L-alpha-aminoadipate (fungal route)
Step 3 of 3: saccharopine dehydrogenase (NAD(+), L-lysine-forming) (EC 1.5.1.7). Genes: C8D94_10846 (A0A370Q4E8)
  L-saccharopine + NAD(+) + H2O = L-lysine + 2-oxoglutarate + NADH + H(+) [RHEA:12440]
